A KEGG organism pathway
Organism: Rhodoluna sp. KAS3 (Prokaryotes > Bacteria > Actinomycetota > Rhodoluna)
The steps and any description are KEGG's general ones. This genome's genes are matched to them by orthology.
Only part of this genome's gene assignments is listed here.

## Reactions
  D-Mannose 1-phosphate <=> GDP-mannose. GTP + D-Mannose 1-phosphate <=> Diphosphate + GDP-mannose (R00885, EC 2.7.7.13). Catalysed by mannose-1-phosphate guanylyltransferase: RKAS3_02250.
  N-Acetyl-alpha-D-glucosamine 1-phosphate => UDP-N-acetyl-alpha-D-glucosamine. UTP + N-Acetyl-alpha-D-glucosamine 1-phosphate <=> Diphosphate + UDP-N-acetyl-alpha-D-glucosamine (R00416, EC 2.7.7.23). Catalysed by bifunctional UDP-N-acetylglucosamine pyrophosphorylase / glucosamine-1-phosphate N-acetyltransferase: glmU (RKAS3_09580).

Name of this pathway: O-Antigen nucleotide sugar biosynthesis - Rhodoluna sp. KAS3
KEGG pathway rhok00541
Class: Metabolism > Glycan biosynthesis and metabolism
